A KEGG organism pathway
Organism: Leucobacter aridicollis (Prokaryotes > Bacteria > Actinomycetota > Leucobacter)
Genes are placed on KEGG's reference pathway by orthology. The organism may not use every step.

## Genes
KI794_09560: HSP90 family protein [K04079]
KI794_04665: Hsp20/alpha crystallin family protein [K13993]

This pathway is Protein processing in endoplasmic reticulum - Leucobacter aridicollis.
KEGG pathway lari04141
Class: Genetic Information Processing > Folding, sorting and degradation
